Peptidoglycan biosynthesis in Sporolactobacillus shoreae

Class: Cell wall biogenesis. Proteins placed by automatic annotation (unreviewed entries).

Member: D-alanine--D-alanine ligase (EC 6.3.2.4). Genes: ddl (E4665_17500, A0A4Z0GGR8), ddl (E4665_13075, A0A4Z0GMZ6)
  2 D-alanine + ATP = D-alanyl-D-alanine + ADP + phosphate + H(+) [RHEA:11224]
Member: UDP-N-acetylmuramate dehydrogenase (EC 1.3.1.98). Genes: murB (E4665_14935, A0A4Z0GJU7)
  UDP-N-acetyl-alpha-D-muramate + NADP(+) = UDP-N-acetyl-3-O-(1-carboxyvinyl)-alpha-D-glucosamine + NADPH + H(+) [RHEA:12248]
Member: glutamate racemase (EC 5.1.1.3). Genes: murI (E4665_03615, A0A4Z0GSC8)
  L-glutamate = D-glutamate [RHEA:12813]
Member: UDP-N-acetylmuramoyl-L-alanine--D-glutamate ligase (EC 6.3.2.9). Genes: murD (E4665_00560, A0A4Z0GS41)
  UDP-N-acetyl-alpha-D-muramoyl-L-alanine + D-glutamate + ATP = UDP-N-acetyl-alpha-D-muramoyl-L-alanyl-D-glutamate + ADP + phosphate + H(+) [RHEA:16429]
Member: UDP-N-acetylglucosamine 1-carboxyvinyltransferase (EC 2.5.1.7). Genes: murA (E4665_01950, A0A4Z0GS55), murA (E4665_02140, A0A4Z0GSV6)
  phosphoenolpyruvate + UDP-N-acetyl-alpha-D-glucosamine = UDP-N-acetyl-3-O-(1-carboxyvinyl)-alpha-D-glucosamine + phosphate [RHEA:18681]
Member: UDP-N-acetylmuramate--L-alanine ligase (EC 6.3.2.8). Genes: murC (E4665_05470, A0A4Z0GSL6)
  UDP-N-acetyl-alpha-D-muramate + L-alanine + ATP = UDP-N-acetyl-alpha-D-muramoyl-L-alanine + ADP + phosphate + H(+) [RHEA:23372]
Member: UDP-N-acetylmuramoyl-L-alanyl-D-glutamate--2,6-diaminopimelate ligase (EC 6.3.2.13). Genes: murE (E4665_00545, A0A4Z0GT77)
  UDP-N-acetyl-alpha-D-muramoyl-L-alanyl-D-glutamate + meso-2,6-diaminopimelate + ATP = UDP-N-acetyl-alpha-D-muramoyl-L-alanyl-gamma-D-glutamyl-meso-2,6-diaminopimelate + ADP + phosphate + H(+) [RHEA:23676]
Member: UDP-N-acetylmuramoyl-tripeptide--D-alanyl-D-alanine ligase (EC 6.3.2.10). Genes: murF (E4665_00550, A0A4Z0GT90)
  D-alanyl-D-alanine + UDP-N-acetyl-alpha-D-muramoyl-L-alanyl-gamma-D-glutamyl-meso-2,6-diaminopimelate + ATP = UDP-N-acetyl-alpha-D-muramoyl-L-alanyl-gamma-D-glutamyl-meso-2,6-diaminopimeloyl-D-alanyl-D-alanine + ADP + phosphate + H(+) [RHEA:28374]
Member: phospho-N-acetylmuramoyl-pentapeptide-transferase (EC 2.7.8.13). Genes: mraY (E4665_00555, A0A4Z0GV56)
  UDP-N-acetyl-alpha-D-muramoyl-L-alanyl-gamma-D-glutamyl-meso-2,6-diaminopimeloyl-D-alanyl-D-alanine + di-trans,octa-cis-undecaprenyl phosphate = di-trans,octa-cis-undecaprenyl diphospho-N-acetyl-alpha-D-muramoyl-L-alanyl-D-glutamyl-meso-2,6-diaminopimeloyl-D-alanyl-D-alanine + UMP [RHEA:28386]
Member: undecaprenyldiphospho-muramoylpentapeptide beta-N-acetylglucosaminyltransferase (EC 2.4.1.227). Genes: murG (E4665_17495, A0A4Z0GI35)
  di-trans,octa-cis-undecaprenyl diphospho-N-acetyl-alpha-D-muramoyl-L-alanyl-D-glutamyl-meso-2,6-diaminopimeloyl-D-alanyl-D-alanine + UDP-N-acetyl-alpha-D-glucosamine = di-trans,octa-cis-undecaprenyl diphospho-[N-acetyl-alpha-D-glucosaminyl-(1->4)]-N-acetyl-alpha-D-muramoyl-L-alanyl-D-glutamyl-meso-2,6-diaminopimeloyl-D-alanyl-D-alanine + UDP + H(+) [RHEA:31227]
Member: lipid II isoglutaminyl synthase (glutamine-hydrolyzing) (EC 6.3.5.13); glutaminase (EC 3.5.1.2). Genes: gatD (E4665_14275, A0A4Z0GM24)
  beta-D-GlcNAc-(1->4)-Mur2Ac(oyl-L-Ala-gamma-D-Glu-L-Lys-D-Ala-D-Ala)-di-trans,octa-cis-undecaprenyl diphosphate + L-glutamine + ATP + H2O = beta-D-GlcNAc-(1->4)-Mur2Ac(oyl-L-Ala-D-isoglutaminyl-L-Lys-D-Ala-D-Ala)-di-trans,octa-cis-undecaprenyl diphosphate + L-glutamate + ADP + phosphate + H(+) [RHEA:57928]
  L-glutamine + H2O = L-glutamate + NH4(+) [RHEA:15889]
Member: lipid II isoglutaminyl synthase (glutamine-hydrolyzing) (EC 6.3.5.13). Genes: murT (E4665_14280, A0A4Z0GLG4)
  beta-D-GlcNAc-(1->4)-Mur2Ac(oyl-L-Ala-gamma-D-Glu-L-Lys-D-Ala-D-Ala)-di-trans,octa-cis-undecaprenyl diphosphate + L-glutamine + ATP + H2O = beta-D-GlcNAc-(1->4)-Mur2Ac(oyl-L-Ala-D-isoglutaminyl-L-Lys-D-Ala-D-Ala)-di-trans,octa-cis-undecaprenyl diphosphate + L-glutamate + ADP + phosphate + H(+) [RHEA:57928]
  beta-D-GlcNAc-(1->4)-Mur2Ac(oyl-L-Ala-gamma-D-Glu-L-Lys-D-Ala-D-Ala)-di-trans,octa-cis-undecaprenyl diphosphate + ATP = beta-D-GlcNAc-(1->4)-Mur2Ac(oyl-L-Ala-gamma-D-O-P-Glu-L-Lys-D-Ala-D-Ala)-di-trans,octa-cis-undecaprenyl diphosphate + ADP [RHEA:59488]
  beta-D-GlcNAc-(1->4)-Mur2Ac(oyl-L-Ala-gamma-D-O-P-Glu-L-Lys-D-Ala-D-Ala)-di-trans,octa-cis-undecaprenyl diphosphate + NH4(+) = beta-D-GlcNAc-(1->4)-Mur2Ac(oyl-L-Ala-D-isoglutaminyl-L-Lys-D-Ala-D-Ala)-di-trans,octa-cis-undecaprenyl diphosphate + phosphate + H(+) [RHEA:57932]
Other members. Genes: E4665_11435 (A0A4Z0GLS8), E4665_09465 (A0A4Z0GMB0), E4665_10105 (A0A4Z0GNR9), E4665_03715 (A0A4Z0GQC3), E4665_07210 (A0A4Z0GQJ7)
